Protein sumoylation in Leptidea sinapis

Class: Protein modification. Proteins placed by automatic annotation (unreviewed entries).

Other members. Genes: LSINAPIS_LOCUS3169 (A0A5E4PZ21), LSINAPIS_LOCUS5823 (A0A5E4Q664), LSINAPIS_LOCUS13750 (A0A5E4R1U9)
